# Cell cycle organisation > mitosis and meiosis > meiotic recombination > meiotic double strand break initiation > accessory protein (DFO)

Organism: Acer truncatum
Source: MapMan bin assignment (PLAZA 5.0)

Genes assigned to this bin (1):
- Atru.chr3.4133

Identifier: 13.3.5.2.5
Parent bin: Cell cycle organisation > mitosis and meiosis > meiotic recombination > meiotic double strand break initiation
